TCA cycle, glyoxylate bypass in Spartinivicinus ruber S2-4-1H

Genome GCF_011009015.1 (Gammaproteobacteria); 2 of 2 orthologous groups present.

- AceA, Isocitrate lyase (COG2224; EC 4.1.3.1): G4Y78_RS14370 (WP_163833676.1, 435 aa)
  D-threo-isocitrate = glyoxylate + succinate
- AceB, Malate synthase (COG2225; EC 2.3.3.9): G4Y78_RS14380 (WP_163833678.1, 534 aa)
  glyoxylate + acetyl-CoA + H2O = (S)-malate + CoA + H(+)
